Redox homeostasis > ascorbate-based redox regulation > ascorbate metabolism > L-galactose biosynthesis pathway > L-galactose-1-phosphate phosphatase (VTC4)
Coffea canephora, MapMan bin assignment (PLAZA 5.0)

Identifier: 10.5.6.1.6
Parent bin: Redox homeostasis > ascorbate-based redox regulation > ascorbate metabolism > L-galactose biosynthesis pathway

Genes assigned to this bin (2):
- Cc09_g00770
- Cc09_g00720
